Protein sumoylation in Steinernema glaseri

Class: Protein modification. Proteins placed by automatic annotation (unreviewed entries).

Other members. Genes: A0A1I7XV64, A0A1I7YL40, A0A1I7Z2K2, A0A1I8A717
